One subsystem of 2690837.3 (emmamglass/ProbioticsAndWomensHealth), a genome-scale metabolic model of Eggerthella guodeyinii: 20 reactions and 28 genes.
The model file names no subsystems; reactions are grouped by the subsystem or pathway that their identifiers have in BiGG, VMH, KEGG or MetaCyc, so a group may be only a fragment of its pathway.
The model names genes by KEGG entries, such as ele:Elen_0280. These are probably homologs, not this organism's own genes.

1. Homoserine Dehydrogenase, EC 1.1.1.3
   L-Homoserine + NAD <-> L-Aspartate4-semialdehyde + NADH + H+  (cytosol)
   Genes: ele:Elen_0280

2. Homoserine Dehydrogenase, EC 1.1.1.3
   NADP + L-Homoserine <-> NADPH + H+ + L-Aspartate4-semialdehyde  (cytosol)
   Genes: ele:Elen_0280

3. L-2,4-diaminobutyrate:2-oxoglutarate 4-aminotransferase, EC 2.6.1.-, 2.6.1.76
   L-Glutamate + L-Aspartate4-semialdehyde <-> L-2,4-Diaminobutyrate + 2-Oxoglutarate  (cytosol)
   Genes: bps:BPSS1635 or scu:SCE1572_25070

4. 3Php Transaminase, EC 2.6.1.52
   2-Oxoglutarate + phosphoserine <-> L-Glutamate + 3-Phosphonooxypyruvate  (cytosol)
   Genes: ele:Elen_1324

5. Phosphoglycerate Dehydrogenase, EC 1.1.1.95
   3-Phosphoglycerate + NAD <-> 3-Phosphonooxypyruvate + NADH + H+  (cytosol)
   Genes: fsu:Fisuc_2660 or ele:Elen_1873 or ele:Elen_0965

6. N2-acetyl-L-2,4-diaminobutanoate amidohydrolase, EC 3.5.1.-, 3.5.1.125
   H2O + (2S)-2-acetamido-4-aminobutanoate <-> Acetate + L-2,4-Diaminobutyrate  (cytosol)
   Genes: daa:AKL17_0185

7. Aspartate-Semialdehyde Dehydrogenase, EC 1.2.1.11
   4-Phospho-L-aspartate + NADPH + H+ <-> NADP + Phosphate + L-Aspartate4-semialdehyde  (cytosol)
   Genes: ele:Elen_2701 or kci:CKCE_0405

8. L-O-Phosphoserine phosphohydrolase, EC 3.1.3.3
   phosphoserine + H2O -> Phosphate + L-Serine  (cytosol)
   Genes: ele:Elen_1446 or pcat:Pcatena_05720

9. Tryptophan Synthase, EC 4.2.1.20
   L-Serine + Indoleglycerol phosphate <-> H2O + L-Tryptophan + Glyceraldehyde3-phosphate  (cytosol)
   Genes: ele:Elen_1225

10. L-Serine Ammonia-Lyase, EC 4.2.1.13, 4.3.1.17, 4.3.1.19
   L-Serine -> NH3 + Pyruvate  (cytosol)
   Genes: ele:Elen_0952

11. 5,10-Methylenetetrahydrofolate:glycine hydroxymethyltransferase, EC 2.1.2.1
   L-Serine + Tetrahydrofolate <-> H2O + Glycine + 5-10-Methylenetetrahydrofolate  (cytosol)
   Genes: ele:Elen_1035 or emt:CPZ25_004365 or fnc:HMPREF0946_01282

12. Arginine-Glycine Transamidinase, EC 2.1.4.1
   Glycine + L-Arginine <-> Glycocyamine + Ornithine  (cytosol)
   Genes: cbac:JI75_05715 or eyy:EGYY_01720

13. Rxn0-5234.M.Chlamyexp.L-Allo-Threonine, EC 4.1.2.48, 4.1.2.49, 4.1.2.5
   L-Allothreonine <-> Glycine + Acetaldehyde  (cytosol)
   Genes: ele:Elen_2927

14. Threonine Aldolase, EC 4.1.2.5
   L-Threonine <-> Glycine + Acetaldehyde  (cytosol)
   Genes: ele:Elen_2927

15. ATP:L-homoserine O-phosphotransferase, EC 2.7.1.39
   ATP + L-Homoserine -> O-Phospho-L-homoserine + ADP + H+  (cytosol)
   Genes: ele:Elen_1446

16. O-Phospho-L-homoserine phospho-lyase (adding water), EC 4.2.3.1, 4.2.99.2
   H2O + O-Phospho-L-homoserine -> Phosphate + L-Threonine  (cytosol)
   Genes: ele:Elen_0567

17. R09800, EC 3.5.4.44
   Ectoine + H2O <-> (2S)-2-acetamido-4-aminobutanoate  (cytosol)
   Genes: htq:FRZ44_08400 or bic:LMTR13_25715

18. D-Glycerate Dehydrogenase, EC 1.1.1.26, 1.1.1.29, 1.1.1.81
   NAD + Glycerate <-> Hydroxypyruvate + NADH + H+  (cytosol)
   Genes: gpa:GPA_16850 or ele:Elen_2705

19. Creatine amidinohydrolase, EC 3.5.3.3
   Creatine + H2O -> Urea + Sarcosine  (cytosol)
   Genes: djj:COP05_06865 or mamo:A6B35_32655

20. Aspartate Kinase, EC 2.7.2.4
   ATP + L-Aspartate <-> ADP + 4-Phospho-L-aspartate  (cytosol)
   Genes: ele:Elen_2702

Subsystem: Glycine, serine and threonine metabolism